MapMan bin: Protein biosynthesis > ribosome biogenesis > large ribosomal subunit (LSU) > LSU proteome > component RPL7
Species: Citrus clementina
Database: MapMan bin assignment (PLAZA 5.0)
Identifier: 17.1.2.1.5
Parent bin: Protein biosynthesis > ribosome biogenesis > large ribosomal subunit (LSU) > LSU proteome

Genes assigned to this bin (3):
- LOC18035846 (60S ribosomal protein L7-1)
- LOC18037132 (60S ribosomal protein L7-4)
- LOC18054995 (60S ribosomal protein L7-2)
